L-serine biosynthesis in Planococcus rifietoensis

Class: Amino-acid biosynthesis. Proteins placed by automatic annotation (unreviewed entries).

Sub-pathway: L-serine from 3-phospho-D-glycerate
Step 1 of 3: phosphoglycerate dehydrogenase (EC 1.1.1.95); 2-oxoglutarate reductase (EC 1.1.1.399). Genes: AUC31_13120 (A0A0U2YWZ9)
  (2R)-3-phosphoglycerate + NAD(+) = 3-phosphooxypyruvate + NADH + H(+) [RHEA:12641]
  (R)-2-hydroxyglutarate + NAD(+) = 2-oxoglutarate + NADH + H(+) [RHEA:49612]
